# Chromatin organisation > post-translational histone modification > histone lysine methylation > class-I histone methyltransferase activities

Organism: Cardamine hirsuta
Source: MapMan bin assignment (PLAZA 5.0)

Chromatin organisation > post-translational histone modification > histone lysine methylation > class-I histone methyltransferase activities > PRC2 histone methylation complex (23):
CARHR023330 CARHR223480 CARHR271180 CARHR256780 CARHR041900 CARHR188920 CARHR097200 CARHR100260 CARHR272030 CARHR039980 CARHR291680 CARHR038660 CARHR249660 CARHR238110 CARHR100530 CARHR254420 CARHR096560 CARHR038650 CARHR001890 CARHR293010 CARHR093540 CARHR077160 CARHR280010

Identifier: 12.3.3.2
Parent bin: Chromatin organisation > post-translational histone modification > histone lysine methylation
Child terms with annotated genes: Chromatin organisation > post-translational histone modification > histone lysine methylation > class-I histone methyltransferase activities > PRC2 histone methylation complex (23)
